Ubiquinone and other terpenoid-quinone biosynthesis - Corynebacterium testudinoris
KEGG pathway cted00130
Organism: Corynebacterium testudinoris (Prokaryotes > Bacteria > Actinomycetota > Corynebacterium)
The steps and any description are KEGG's general ones. This genome's genes are matched to them by orthology.
Class: Metabolism > Metabolism of cofactors and vitamins

[Menaquinone biosynthesis, chorismate (+ polyprenyl-PP) => menaquinol (module M00116, partly present)]
Step 1: Chorismate <=> Isochorismate (R01717, EC 5.4.4.2). Catalysed by isochorismate synthase: menF (CTEST_05765).
Step 2: Isochorismate => 2-Succinyl-5-enolpyruvyl-6-hydroxy-3-cyclohexene-1-carboxylate. Isochorismate + 2-Oxoglutarate <=> 2-Succinyl-5-enolpyruvyl-6-hydroxy-3-cyclohexene-1-carboxylate + CO2 (R08165, EC 2.2.1.9). Catalysed by 2-succinyl-5-enolpyruvyl-6-hydroxy-3-cyclohexene-1-carboxylate synthase: menD (CTEST_01795).
Step 3: 2-Succinyl-5-enolpyruvyl-6-hydroxy-3-cyclohexene-1-carboxylate => (1R,6R)-6-Hydroxy-2-succinylcyclohexa-2,4-diene-1-carboxylate. Reaction R08166. No gene is listed for this step.
Step 4: (1R,6R)-6-Hydroxy-2-succinylcyclohexa-2,4-diene-1-carboxylate => 2-Succinylbenzoate. 2-Succinylbenzoate + H2O <=> (1R,6R)-6-Hydroxy-2-succinylcyclohexa-2,4-diene-1-carboxylate (R04031, EC 4.2.1.113). Catalysed by o-succinylbenzoate synthase: menC (CTEST_01785).
Step 5: 2-Succinylbenzoate => 2-Succinylbenzoyl-CoA. ATP + 2-Succinylbenzoate + CoA <=> AMP + Diphosphate + 2-Succinylbenzoyl-CoA (R04030, EC 6.2.1.26). Catalysed by o-succinylbenzoate---CoA ligase: CTEST_01770.
Step 6: 2-Succinylbenzoyl-CoA <=> 1,4-Dihydroxy-2-naphthoyl-CoA. 2-Succinylbenzoyl-CoA <=> 1,4-Dihydroxy-2-naphthoyl-CoA + H2O (R07263, EC 4.1.3.36). Catalysed by naphthoate synthase: menB (CTEST_01780).
Step 7: 1,4-Dihydroxy-2-naphthoyl-CoA => 1,4-Dihydroxy-2-naphthoate. Reaction R07262. No gene is listed for this step.
Step 8: 1,4-Dihydroxy-2-naphthoate + all-trans-Polyprenyl diphosphate => Demethylmenaquinol. all-trans-Polyprenyl diphosphate + 1,4-Dihydroxy-2-naphthoate <=> Demethylmenaquinol + Diphosphate + CO2 (R10757, EC 2.5.1.74). Catalysed by 1,4-dihydroxy-2-naphthoate polyprenyltransferase: menA (CTEST_01760).
Step 9: Demethylmenaquinol => Menaquinol. Demethylmenaquinol + S-Adenosyl-L-methionine <=> Menaquinol + S-Adenosyl-L-homocysteine (R09736, EC 2.1.1.163). Catalysed by demethylmenaquinone methyltransferase / 2-methoxy-6-polyprenyl-1,4-benzoquinol methylase: ubiE (CTEST_01810).

[Further reactions]
2,3-Dimethyl-5-phytylquinol <=> gamma-Tocopherol (R07502, EC 5.5.1.24). Catalysed by tocopherol cyclase: CTEST_04575.
2-Methyl-6-phytylquinol <=> delta-Tocopherol (R07503, EC 5.5.1.24). Catalysed by tocopherol cyclase: CTEST_04575.
6-Geranylgeranyl-2,3-dimethylbenzene-1,4-diol => gamma-Tocotrienol. gamma-Tocotrienol <=> 6-Geranylgeranyl-2,3-dimethylbenzene-1,4-diol (R10624, EC 5.5.1.24). Catalysed by tocopherol cyclase: CTEST_04575.
6-Geranylgeranyl-2-methylbenzene-1,4-diol => delta-Tocotrienol. delta-Tocotrienol <=> 6-Geranylgeranyl-2-methylbenzene-1,4-diol (R10623, EC 5.5.1.24). Catalysed by tocopherol cyclase: CTEST_04575.
2-Methoxy-6-all-trans-polyprenyl-1,4-benzoquinol => 5-Methoxy-2-methyl-3-(all-trans-polyprenyl)benzene-1,4-diol. S-Adenosyl-L-methionine + 2-Methoxy-6-all-trans-polyprenyl-1,4-benzoquinol <=> S-Adenosyl-L-homocysteine + 5-Methoxy-2-methyl-3-(all-trans-polyprenyl)benzene-1,4-diol (R09737, EC 2.1.1.201). Catalysed by demethylmenaquinone methyltransferase / 2-methoxy-6-polyprenyl-1,4-benzoquinol methylase: ubiE.
2-Polyprenyl-6-methoxy-1,4-benzoquinone + S-Adenosyl-L-methionine <=> 2-Polyprenyl-3-methyl-6-methoxy-1,4-benzoquinone + S-Adenosyl-L-homocysteine (R08774). Catalysed by demethylmenaquinone methyltransferase / 2-methoxy-6-polyprenyl-1,4-benzoquinol methylase: ubiE.
